Two-component system - Sagittula sp. MA-2
KEGG pathway sagz02020
Organism: Sagittula sp. MA-2 (Prokaryotes > Bacteria > Alphaproteobacteria > Sagittula)
Derived from the reference map by orthology, which does not show that the pathway is active here.
Class: Environmental Information Processing > Signal transduction

Two-component signal transduction systems enable bacteria to sense, respond, and adapt to changes in their environment or in their intracellular state. Each two-component system consists of a sensor protein-histidine kinase (HK) and a response regulator (RR). In the prototypical two-component pathway, the sensor HK phosphorylates its own conserved His residue in response to a signal(s) in the environment. Subsequently, the phosphoryl group of HK is transferred onto a specific Asp residue on the RR. The activated RR can then effect changes in cellular physiology, often by regulating gene expression. Two-component pathways thus often enable cells to sense and respond to stimuli by inducing changes in transcription.

## Interactions and regulation (reference wiring, genes placed by orthology)
* Orthophosphate is linked to QNI11_09825 [phoR] (relation type not given).
* QNI11_09825 [phoR] activates phoB by phosphorylation.
* phoB induces expression of QNI11_20665 [ALP].
* Potassium cation is linked to QNI11_09955 [envZ] (relation type not given).
* QNI11_09955 [envZ] activates QNI11_04330 [ompR] by phosphorylation.
* QNI11_06505 [tctE]/QNI11_24670 [tctE] activates QNI11_06510 [tctD]/QNI11_24665 [tctD] by phosphorylation.
* QNI11_06510 [tctD]/QNI11_24665 [tctD] induces expression of QNI11_05545 [tctA] group (QNI11_05545 [tctA], QNI11_06525 [tctA], QNI11_16835 [tctA], QNI11_24160 [tctA], QNI11_24655 [tctA], QNI11_24975 [tctA]), QNI11_06265 [tctB] group (QNI11_06265 [tctB], QNI11_06520 [tctB], QNI11_24165 [tctB], QNI11_24970 [tctB]) and QNI11_05555 [tctC]/QNI11_06260 [tctC]/QNI11_06515 [tctC].
* QNI11_19620 [glnD] activates QNI11_07680 [glnB].
* QNI11_07680 [glnB] activates QNI11_09265 [glnL].
* QNI11_09265 [glnL] activates QNI11_09270 [glnG] by phosphorylation.
* QNI11_09270 [glnG] induces expression of glnA group (glnA, QNI11_05535 [glnA], QNI11_14870 [glnA], QNI11_14880 [glnA], QNI11_15140 [glnA]).
* Nitrogen is linked to QNI11_09265 [glnL] and QNI11_09275 [ntrY] (relation type not given).
* QNI11_09275 [ntrY] activates QNI11_09280 [ntrX] by phosphorylation.
* QNI11_09280 [ntrX] induces expression of nifA.
* Succinate/(S)-Malate/L-Aspartate is linked to QNI11_09385 [dctB]/QNI11_11605 [dctB]/QNI11_17590 [dctB] (relation type not given).
* QNI11_09385 [dctB]/QNI11_11605 [dctB]/QNI11_17590 [dctB] activates QNI11_11600 [dctD]/QNI11_17585 [dctD] by phosphorylation.
* Hydrogen is linked to the complex of QNI11_16120 [hupU] + QNI11_16115 [hupV] (relation type not given).
* The complex of QNI11_16120 [hupU] + QNI11_16115 [hupV] activates QNI11_16125 [hupT].
* QNI11_16125 [hupT] inhibits QNI11_16045 [hupR] by phosphorylation.
* QNI11_16045 [hupR] induces expression of QNI11_16105 [hyaA], QNI11_16100 [hyaB] and cybH.
* QNI11_00210 [chvG] activates QNI11_00205 [chvI] by phosphorylation.
* The complex of QNI11_05920 [cheA] + QNI11_03550 [mcp] group (QNI11_03550 [mcp], QNI11_03670 [mcp], QNI11_07710 [mcp], QNI11_07910 [mcp], QNI11_09375 [mcp], QNI11_09700 [mcp], QNI11_10945 [mcp], QNI11_19320 [mcp]) + QNI11_05915 [cheW] activates QNI11_05905 [cheY]/QNI11_05925 [cheY]/QNI11_14035 [cheY] and QNI11_05895 [cheB] group (QNI11_05895 [cheB], QNI11_19475 [cheBR], QNI11_19670 [cheBR], QNI11_23410 [cheBR]) by phosphorylation.
* QNI11_05895 [cheB] group inhibits QNI11_03550 [mcp] group by demethylation.
* QNI11_05910 [cheR] group (QNI11_05910 [cheR], QNI11_19475 [cheBR], QNI11_19670 [cheBR], QNI11_23410 [cheBR]) activates QNI11_03550 [mcp] group by methylation.
* QNI11_11010 [cckA] activates QNI11_10820 [chpT] by phosphorylation.
* QNI11_10820 [chpT] activates QNI11_11480 [ctrA]/QNI11_19230 [ctrA] by phosphorylation.
* QNI11_17025 [pleD] is linked to 3',5'-Cyclic diGMP (relation type not given).
* QNI11_21785 [regB] activates QNI11_21795 [regA] by phosphorylation.
* QNI11_21795 [regA] induces expression of QNI11_03005 [CYC] group (QNI11_03005 [CYC], QNI11_04920 [CYC], QNI11_09450 [CYC], QNI11_23530 [CYC], QNI11_23630 [CYC]), nifA, petA, petB, QNI11_19285 [CYC1], ccoN, ccoO, QNI11_04845 [ccoQ], ccoP, QNI11_19200 [cydA], cydB and cydX.

## Genes
* QNI11_09825: ATP-binding protein [K07636; EC 2.7.13.3]
* phoB (QNI11_09860): (GenBank) phosphate regulon transcriptional regulator PhoB [K07657]
* QNI11_20665: alkaline phosphatase [K01077; EC 3.1.3.1]
* QNI11_09835: substrate-binding domain-containing protein [K02040]
* QNI11_22475: phosphate ABC transporter substrate-binding/OmpA family protein [K02040]
* QNI11_09955: ATP-binding protein [K07638; EC 2.7.13.3]
* QNI11_04330: response regulator [K07659]
* QNI11_14520: Do family serine endopeptidase [K04771; EC 3.4.21.107]
* QNI11_07445: flagellin [K02406]
* QNI11_07450: flagellin [K02406]
* QNI11_07455: flagellin [K02406]
* QNI11_21560: flagellin [K02406]
* motA (QNI11_21465): (GenBank) flagellar motor stator protein MotA [K02556]
* QNI11_06505: sensor histidine kinase N-terminal domain-containing protein [K07649; EC 2.7.13.3]
* QNI11_24670: sensor histidine kinase [K07649; EC 2.7.13.3]
* QNI11_06510: response regulator transcription factor [K07774]
* QNI11_24665: response regulator transcription factor [K07774]
* QNI11_05545: tripartite tricarboxylate transporter permease [K07793]
* QNI11_06525: tripartite tricarboxylate transporter permease [K07793]
* QNI11_16835: tripartite tricarboxylate transporter permease [K07793]
* QNI11_24160: tripartite tricarboxylate transporter permease [K07793]
* QNI11_24655: tripartite tricarboxylate transporter permease [K07793]
* QNI11_24975: tripartite tricarboxylate transporter permease [K07793]
* QNI11_06265: tripartite tricarboxylate transporter TctB family protein [K07794]
* QNI11_06520: tripartite tricarboxylate transporter TctB family protein [K07794]
* QNI11_24165: tripartite tricarboxylate transporter TctB family protein [K07794]
* QNI11_24970: tripartite tricarboxylate transporter TctB family protein [K07794]
* QNI11_05555: tripartite tricarboxylate transporter substrate binding protein [K07795]
* QNI11_06260: tripartite tricarboxylate transporter substrate binding protein [K07795]
* QNI11_06515: tripartite tricarboxylate transporter substrate-binding protein [K07795]
* QNI11_10785: COX15/CtaA family protein [K02259; EC 1.17.99.9]
* dnaA (QNI11_21640): (GenBank) chromosomal replication initiator protein DnaA [K02313]
* QNI11_00210: sensor histidine kinase [K14980; EC 2.7.13.3]
* QNI11_00205: response regulator transcription factor [K14981]
* QNI11_10530: response regulator transcription factor [K07684]
* QNI11_06285: response regulator transcription factor [K07689]
* QNI11_12955: response regulator [K07695]
* QNI11_15705: hypothetical protein [K02651]
* QNI11_15710: hypothetical protein [K02651]
* cpaB (QNI11_15715): (GenBank) Flp pilus assembly protein CpaB [K02279]
* QNI11_15720: type II and III secretion system protein family protein [K02280]
* QNI11_15730: AAA family ATPase [K02282]
* QNI11_15735: CpaF family protein [K02283; EC 7.4.2.8]
* QNI11_15740: type II secretion system F family protein [K12510]
* QNI11_15745: type II secretion system F family protein [K12511]
* QNI11_19620: [protein-PII] uridylyltransferase [K00990; EC 2.7.7.59]
* QNI11_07680: P-II family nitrogen regulator [K04751]
* QNI11_09265: ATP-binding protein [K07708; EC 2.7.13.3]
* QNI11_09270: response regulator [K07712]
* QNI11_05535: glutamine synthetase family protein [K01915; EC 6.3.1.2]
* glnA (QNI11_07675): (GenBank) type I glutamate--ammonia ligase [K01915; EC 6.3.1.2]
* QNI11_14870: glutamine synthetase family protein [K01915; EC 6.3.1.2]
* QNI11_14880: glutamine synthetase family protein [K01915; EC 6.3.1.2]
* QNI11_15140: glutamine synthetase family protein [K01915; EC 6.3.1.2]
* QNI11_09275: PAS domain-containing sensor histidine kinase [K13598; EC 2.7.13.3]
* QNI11_09280: sigma-54 dependent transcriptional regulator [K13599]
* nifA (QNI11_15255): (GenBank) nif-specific transcriptional activator NifA [K02584]
* QNI11_02825: acetyl-CoA C-acyltransferase [K00626; EC 2.3.1.9]
* QNI11_04130: acetyl-CoA C-acyltransferase [K00626; EC 2.3.1.9]
* QNI11_05955: acetyl-CoA C-acetyltransferase [K00626; EC 2.3.1.9]
* QNI11_16880: acetyl-CoA C-acetyltransferase [K00626; EC 2.3.1.9]
* QNI11_18340: acetyl-CoA C-acetyltransferase [K00626; EC 2.3.1.9]
* QNI11_20860: acetyl-CoA C-acyltransferase family protein [K00626; EC 2.3.1.9]
* QNI11_09385: ATP-binding protein [K10125; EC 2.7.13.3]
* QNI11_11605: ATP-binding protein [K10125; EC 2.7.13.3]
* QNI11_17590: ATP-binding protein [K10125; EC 2.7.13.3]
* QNI11_11600: sigma-54 dependent transcriptional regulator [K10126]
* QNI11_17585: sigma-54 dependent transcriptional regulator [K10126]
* rpoN (QNI11_15250): (GenBank) RNA polymerase factor sigma-54 [K03092]
* QNI11_16120: HupU protein [K23548; EC 1.12.99.6]
* QNI11_16115: nickel-dependent hydrogenase large subunit [K23549; EC 1.12.99.6]
* QNI11_16125: histidine kinase dimerization/phospho-acceptor domain-containing protein [K19661; EC 2.7.13.3]
* QNI11_16045: sigma-54 dependent transcriptional regulator [K19641]
* QNI11_16105: hydrogenase small subunit [K06282; EC 1.12.99.6]
* QNI11_16100: nickel-dependent hydrogenase large subunit [K06281; EC 1.12.99.6]
* cybH (QNI11_16090): (GenBank) Ni/Fe-hydrogenase, b-type cytochrome subunit [K03620]
* QNI11_05910: protein-glutamate O-methyltransferase [K00575; EC 2.1.1.80]
* QNI11_19475: CheR family methyltransferase [K13924; EC 2.1.1.80, 3.1.1.61]
* QNI11_19670: CheR family methyltransferase [K13924; EC 2.1.1.80, 3.1.1.61]
* QNI11_23410: chemotaxis protein CheB [K13924; EC 2.1.1.80, 3.1.1.61]
* QNI11_03550: globin-coupled sensor protein [K03406]
* QNI11_03670: methyl-accepting chemotaxis protein [K03406]
* QNI11_07710: methyl-accepting chemotaxis protein [K03406]
* QNI11_07910: methyl-accepting chemotaxis protein [K03406]
* QNI11_09375: methyl-accepting chemotaxis protein [K03406]
* QNI11_09700: methyl-accepting chemotaxis protein [K03406]
* QNI11_10945: methyl-accepting chemotaxis protein [K03406]
* QNI11_19320: HAMP domain-containing methyl-accepting chemotaxis protein [K03406]
* QNI11_05915: chemotaxis protein CheW [K03408]
* QNI11_05920: chemotaxis protein CheA [K03407; EC 2.7.13.3]
* QNI11_05905: response regulator [K03413]
* QNI11_05925: response regulator [K03413]
* QNI11_14035: response regulator [K03413]
* QNI11_05895: CheB methylesterase domain-containing protein [K03412; EC 3.1.1.61, 3.5.1.44]
* QNI11_17025: diguanylate cyclase [K02488; EC 2.7.7.65]
* QNI11_11010: ATP-binding protein [K13587; EC 2.7.13.3]
* QNI11_10820: histidine phosphotransferase family protein [K13588]
* QNI11_11480: response regulator transcription factor [K13584]
* QNI11_19230: response regulator transcription factor [K13584]
* QNI11_02320: TRAP transporter substrate-binding protein [K11688]
* QNI11_02890: TRAP transporter substrate-binding protein [K11688]
* QNI11_04945: TRAP transporter substrate-binding protein [K11688]
* QNI11_06555: TRAP transporter substrate-binding protein [K11688]
* QNI11_06860: TRAP transporter substrate-binding protein [K11688]
* QNI11_08760: TRAP transporter substrate-binding protein [K11688]
* QNI11_10515: TRAP transporter substrate-binding protein [K11688]
* QNI11_11595: DctP family TRAP transporter solute-binding subunit [K11688]
* dctP (QNI11_11830): (GenBank) TRAP transporter substrate-binding protein DctP [K11688]
* dctP (QNI11_11970): (GenBank) TRAP transporter substrate-binding protein DctP [K11688]
* QNI11_13695: TRAP transporter substrate-binding protein [K11688]
* QNI11_13795: C4-dicarboxylate TRAP transporter substrate-binding protein [K11688]
* QNI11_13910: TRAP transporter substrate-binding protein [K11688]
* QNI11_15135: TRAP transporter substrate-binding protein [K11688]
* dctP (QNI11_16580): (GenBank) TRAP transporter substrate-binding protein DctP [K11688]
* QNI11_16720: TRAP transporter substrate-binding protein [K11688]
* QNI11_16765: TRAP transporter substrate-binding protein [K11688]
* QNI11_17635: C4-dicarboxylate TRAP transporter substrate-binding protein [K11688]
* QNI11_17740: TRAP transporter substrate-binding protein [K11688]
* QNI11_18800: TRAP transporter substrate-binding protein [K11688]
* QNI11_19140: TRAP transporter substrate-binding protein [K11688]
* QNI11_23210: DctP family TRAP transporter solute-binding subunit [K11688]
* QNI11_23910: TRAP transporter substrate-binding protein [K11688]
* dctP (QNI11_23930): (GenBank) TRAP transporter substrate-binding protein DctP [K11688]
* QNI11_23965: sialic acid TRAP transporter substrate-binding protein SiaP [K11688]
* QNI11_24010: TRAP transporter substrate-binding protein [K11688]
* QNI11_24465: TRAP transporter substrate-binding protein [K11688]
* QNI11_24760: TRAP transporter substrate-binding protein [K11688]
* QNI11_24930: TRAP transporter substrate-binding protein [K11688]
* QNI11_27190: TRAP transporter substrate-binding protein [K11688]
* QNI11_02895: TRAP transporter small permease [K11689]
* QNI11_06560: TRAP transporter small permease [K11689]
* QNI11_06855: TRAP transporter small permease [K11689]
* QNI11_08755: TRAP transporter small permease [K11689]
* QNI11_11590: TRAP transporter small permease [K11689]
* QNI11_11825: TRAP transporter small permease subunit [K11689]
* QNI11_11965: TRAP transporter small permease [K11689]
* QNI11_13690: TRAP transporter small permease [K11689]
* QNI11_13790: TRAP transporter small permease [K11689]
* QNI11_13905: TRAP transporter small permease [K11689]
* QNI11_15125: TRAP transporter small permease subunit [K11689]
* QNI11_16575: TRAP transporter small permease [K11689]
* QNI11_16725: TRAP transporter small permease [K11689]
* QNI11_16760: TRAP transporter small permease [K11689]
* QNI11_16970: TRAP transporter small permease [K11689]
* QNI11_17640: TRAP transporter small permease [K11689]
* QNI11_17730: TRAP transporter small permease subunit [K11689]
* QNI11_18805: TRAP transporter small permease subunit [K11689]
* QNI11_23200: TRAP transporter small permease [K11689]
* QNI11_23885: TRAP transporter small permease [K11689]
* QNI11_23905: TRAP transporter small permease subunit [K11689]
* QNI11_23945: TRAP transporter small permease [K11689]
* QNI11_24005: TRAP transporter small permease [K11689]
* QNI11_24125: TRAP transporter small permease [K11689]
* QNI11_24755: TRAP transporter small permease subunit [K11689]
* QNI11_27185: TRAP transporter small permease subunit [K11689]
* QNI11_02900: TRAP transporter large permease subunit [K11690]
* QNI11_06565: TRAP transporter large permease [K11690]
* QNI11_06850: TRAP transporter large permease subunit [K11690]
* QNI11_08750: TRAP transporter large permease [K11690]
* QNI11_11585: TRAP transporter large permease [K11690]
* QNI11_11820: TRAP transporter large permease [K11690]
* QNI11_11960: TRAP transporter large permease [K11690]
* QNI11_13685: TRAP transporter large permease [K11690]
* QNI11_13785: TRAP transporter large permease [K11690]
* QNI11_13900: TRAP transporter large permease [K11690]
* QNI11_15130: TRAP transporter large permease subunit [K11690]
* QNI11_16570: TRAP transporter large permease [K11690]
* QNI11_16730: TRAP transporter large permease [K11690]
* QNI11_16755: TRAP transporter large permease [K11690]
* QNI11_16965: TRAP transporter large permease [K11690]
* QNI11_17645: TRAP transporter large permease subunit [K11690]
* QNI11_17735: TRAP transporter large permease subunit [K11690]
* QNI11_18810: TRAP transporter large permease [K11690]
* QNI11_23205: TRAP transporter large permease subunit [K11690]
* QNI11_23890: TRAP transporter large permease [K11690]
* QNI11_23900: TRAP transporter large permease [K11690]
* QNI11_23940: TRAP transporter large permease [K11690]
* QNI11_24000: TRAP transporter large permease [K11690]
* QNI11_24120: TRAP transporter large permease subunit [K11690]
* QNI11_24265: TRAP transporter large permease subunit [K11690]
* QNI11_24750: TRAP transporter large permease [K11690]
* QNI11_27180: TRAP transporter large permease subunit [K11690]
* QNI11_19145: TRAP transporter large permease subunit [K21393]
* QNI11_02100: glutaminase [K01425; EC 3.5.1.2]
* QNI11_21785: ActS/PrrB/RegB family redox-sensitive histidine kinase [K15011; EC 2.7.13.3]
* QNI11_21795: ActR/PrrA/RegA family redox response regulator transcription factor [K15012]
* petA (QNI11_19275): (GenBank) ubiquinol-cytochrome c reductase iron-sulfur subunit [K00411; EC 7.1.1.8]
* petB (QNI11_19280): (GenBank) cytochrome b [K00412]
* QNI11_19285: cytochrome c1 [K00413]
* QNI11_03005: c-type cytochrome [K08738]
* QNI11_04920: cytochrome c family protein [K08738]
* QNI11_09450: c-type cytochrome [K08738]
* QNI11_23530: cytochrome c family protein [K08738]
* QNI11_23630: c-type cytochrome [K08738]
* ccoN (QNI11_04855): (GenBank) cytochrome-c oxidase, cbb3-type subunit I [K00404; EC 7.1.1.9]
* ccoO (QNI11_04850): (GenBank) cytochrome-c oxidase, cbb3-type subunit II [K00405]
* QNI11_04845: cbb3-type cytochrome c oxidase subunit 3 [K00407]
* ccoP (QNI11_04840): (GenBank) cytochrome-c oxidase, cbb3-type subunit III [K00406]
* QNI11_19200: cytochrome ubiquinol oxidase subunit I [K00425; EC 7.1.1.7]
* cydB (QNI11_19195): (GenBank) cytochrome d ubiquinol oxidase subunit II [K00426; EC 7.1.1.7]
* cydX (QNI11_19190): (GenBank) cytochrome bd-I oxidase subunit CydX [K00424; EC 7.1.1.7]
* QNI11_15910: TolC family outer membrane protein [K12340]
* QNI11_01300: polysaccharide biosynthesis/export family protein [K01991]
* QNI11_05080: polysaccharide biosynthesis/export family protein [K01991]
* QNI11_17130: low molecular weight protein-tyrosine-phosphatase [K25307; EC 3.1.3.48]
* QNI11_13620: pectinesterase family protein [K01051; EC 3.1.1.11]
